Homologous recombination - Olsenella sp. oral taxon 807
KEGG pathway olo03440
Organism: Olsenella sp. oral taxon 807 (Prokaryotes > Bacteria > Actinomycetota > Olsenella)
Genes are placed on KEGG's reference pathway by orthology. The organism may not use every step.
Class: Genetic Information Processing > Replication and repair

## Genes
* ADJ70_08875: single-stranded DNA exonuclease RecJ [K07462; EC 3.1.-.-]
* ADJ70_05590: hypothetical protein [K03111]
* ADJ70_05950: hypothetical protein [K03111]
* ADJ70_03405: single-stranded DNA-binding protein [K03111]
* ADJ70_06070: DNA recombination protein RecF [K03629]
* ADJ70_13295: DNA recombination protein RecO [K03584]
* ADJ70_06870: recombinase RecR [K06187]
* ADJ70_13230: recombinase RecA [K03553]
* ADJ70_10380: DNA polymerase I [K02335; EC 2.7.7.7]
* ADJ70_09240: ATP-dependent DNA helicase RuvA [K03550]
* ADJ70_09245: ATP-dependent DNA helicase RuvB [K03551; EC 5.6.2.4]
* ADJ70_09235: crossover junction endodeoxyribonuclease RuvC [K01159; EC 3.1.21.10]
* ADJ70_07650: hypothetical protein [K03655; EC 5.6.2.4]
* ADJ70_07195: AAA family ATPase [K03655; EC 5.6.2.4]
* ADJ70_12445: helicase [K03655; EC 5.6.2.4]
* ADJ70_00280: AAA family ATPase [K03655; EC 5.6.2.4]
* ADJ70_04525: AAA family ATPase [K03655; EC 5.6.2.4]
* ADJ70_04560: hypothetical protein [K03655; EC 5.6.2.4]
* ADJ70_04665: hypothetical protein [K03655; EC 5.6.2.4]
* ADJ70_02670: AAA family ATPase [K03655; EC 5.6.2.4]
* ADJ70_02680: hypothetical protein [K03655; EC 5.6.2.4]
* ADJ70_06200: hypothetical protein [K03655; EC 5.6.2.4]
* ADJ70_09110: hypothetical protein [K03655; EC 5.6.2.4]
* ADJ70_07015: hypothetical protein [K03655; EC 5.6.2.4]
* ADJ70_02645: hypothetical protein [K03655; EC 5.6.2.4]
* ADJ70_11415: hypothetical protein [K03655; EC 5.6.2.4]
* ADJ70_12315: hypothetical protein [K03655; EC 5.6.2.4]
* ADJ70_04670: hypothetical protein [K03655; EC 5.6.2.4]
* ADJ70_09225: DNA polymerase III subunit alpha [K02337; EC 2.7.7.7]
* ADJ70_06075: DNA polymerase III subunit beta [K02338; EC 2.7.7.7]
* ADJ70_15590: hypothetical protein [K02343; EC 2.7.7.7]
* ADJ70_05135: DNA polymerase III subunit delta [K02340; EC 2.7.7.7]
* ADJ70_08235: DNA polymerase [K02341; EC 2.7.7.7]
* ADJ70_11115: exonuclease [K02342; EC 2.7.7.7]
* ADJ70_12395: primosomal protein N' [K04066; EC 5.6.2.4]
